One subsystem of Gut microbiome atlas model msp_0927, a genome-scale metabolic model of unclassified Erysipelatoclostridium (metagenomic species pangenome msp_0927): 11 reactions.
The model file names no subsystems; reactions are grouped by the subsystem or pathway that their identifiers have in BiGG, VMH, KEGG or MetaCyc, so a group may be only a fragment of its pathway.

1. N6-Acetyl-LL-2,6-diaminoheptanedioate amidohydrolase, EC 3.5.1.47
   H2O + N-acetyl-LL-2,6-diaminopimelate → Acetate + LL-2,6-Diaminopimelate  (cytosol)

2. N-Succinyl-LL-2,6-diaminoheptanedioate amidohydrolase, EC 3.5.1.18
   H2O + N-Succinyl-L-2,6-diaminopimelate ⇌ Succinate + LL-2,6-Diaminopimelate  (cytosol)

3. LL-2,6-Diaminoheptanedioate 2-epimerase, EC 5.1.1.7
   LL-2,6-Diaminopimelate ⇌ meso-2,6-Diaminopimelate  (cytosol)

4. UDP-N-acetylmuramoyl-L-alanyl-D-glutamate:meso-2,6-, EC 6.3.2.13
   ATP + meso-2,6-Diaminopimelate + UDP-N-acetylmuramoyl-L-alanyl-D-glutamate → ADP + Phosphate + H+ + UDP-N-acetylmuramoyl-L-alanyl-D-gamma-glutamyl-meso-2-6-diaminopimelate  (cytosol)

5. UDP-N-acetylmuramoyl-L-alanyl-D-glutamyl-meso-2,6-, EC 6.3.2.10, 6.3.2.15
   ATP + Ala-Ala + UDP-N-acetylmuramoyl-L-alanyl-D-gamma-glutamyl-meso-2-6-diaminopimelate → ADP + Phosphate + H+ + UDP-N-acetylmuramoyl-L-alanyl-D-glutamyl-6-carboxy-L-lysyl-D-alanyl- D-alanine  (cytosol)

6. LL-2,6-diaminoheptanedioate:2-oxoglutarate aminotransferase, EC 2.6.1.83
   2-Oxoglutarate + LL-2,6-Diaminopimelate → H2O + L-Glutamate + H+ + tetrahydrodipicolinate  (cytosol)

7. Acetyl-L,L-diaminopimelate aminotransferase, EC 2.6.1.-
   2-Oxoglutarate + N-acetyl-LL-2,6-diaminopimelate ⇌ L-Glutamate + L-2-Acetamido-6-oxopimelate  (cytosol)

8. N-Succinyl-L-2,6-diaminoheptanedioate:2-ocoglytarate, EC 2.6.1.17
   2-Oxoglutarate + N-Succinyl-L-2,6-diaminopimelate ⇌ L-Glutamate + N-Succinyl-L-2-amino-6-oxopimelate  (cytosol)

9. Acetyl-CoA:L-2,3,4,5-tetrahydrodipicolinate N2-acetyltransferase, EC 2.3.1.89
   H2O + Acetyl-CoA + tetrahydrodipicolinate ⇌ CoA + L-2-Acetamido-6-oxopimelate  (cytosol)

10. 2,3,4,5-Tetrahydrodipicolinate:NAD+ oxidoreductase, EC 1.3.1.26
   NAD + tetrahydrodipicolinate ⇌ NADH + H+ + Dihydrodipicolinate  (cytosol)

11. 2,3,4,5-Tetrahydrodipicolinate:NADP+ oxidoreductase, EC 1.3.1.26
   NADP + tetrahydrodipicolinate ⇌ NADPH + H+ + Dihydrodipicolinate  (cytosol)

Subsystem: Lysine biosynthesis